Organism: Legionella rubrilucens. Proteins placed by automatic annotation (unreviewed entries).

Member: apolipoprotein N-acyltransferase (EC 2.3.1.269). Genes: cutE (Lrub_0022, A0A0W0Y6X3)
  N-terminal S-1,2-diacyl-sn-glyceryl-L-cysteinyl-[lipoprotein] + a glycerophospholipid = N-acyl-S-1,2-diacyl-sn-glyceryl-L-cysteinyl-[lipoprotein] + a 2-acyl-sn-glycero-3-phospholipid + H(+) [RHEA:48228]

Pathway: lipoprotein biosynthesis (N-acyl transfer) (protein modification) in Legionella rubrilucens.
